MapMan bin: Cell cycle organisation > germline development > gamete fusion > gamete fusion factor (DMP8-9)
Species: Musa acuminata
Database: MapMan bin assignment (PLAZA 5.0)
Identifier: 13.7.2.2
Parent bin: Cell cycle organisation > germline development > gamete fusion

Genes assigned to this bin (1):
- Ma10_g18750
